L-lysine degradation via saccharopine pathway in Aquilegia coerulea

Class: Amino-acid degradation. Proteins placed by automatic annotation (unreviewed entries).

Sub-pathway: glutaryl-CoA from L-lysine
Step 6 of 6: dihydrolipoyllysine-residue succinyltransferase (EC 2.3.1.61). Genes: AQUCO_01900049v1 (A0A2G5DIN6), AQUCO_00600392v1 (A0A2G5EPF1)
  N(6)-[(R)-dihydrolipoyl]-L-lysyl-[protein] + succinyl-CoA = N(6)-[(R)-S(8)-succinyldihydrolipoyl]-L-lysyl-[protein] + CoA [RHEA:15213]

Not placed at a step:
Other members. Genes: AQUCO_02000603v1 (A0A2G5DIC6)
